Organism: Setaria italica
Source: MapMan bin assignment (PLAZA 5.0)

Component CHLD (1):
Seita.9G041600

Component CHLH (1):
Seita.7G217800

Component CHLI (2):
Seita.1G225800, Seita.7G290300

Accessory component GUN4 (1):
Seita.8G104100

MapMan bin: Coenzyme metabolism > chlorophyll metabolism > chlorophyll biosynthesis > magnesium-chelatase complex
Identifier: 7.13.1.1
Parent bin: Coenzyme metabolism > chlorophyll metabolism > chlorophyll biosynthesis
Child terms with annotated genes: Coenzyme metabolism > chlorophyll metabolism > chlorophyll biosynthesis > magnesium-chelatase complex > component CHLD (1); Coenzyme metabolism > chlorophyll metabolism > chlorophyll biosynthesis > magnesium-chelatase complex > component CHLH (1); Coenzyme metabolism > chlorophyll metabolism > chlorophyll biosynthesis > magnesium-chelatase complex > component CHLI (2); Coenzyme metabolism > chlorophyll metabolism > chlorophyll biosynthesis > magnesium-chelatase complex > accessory component GUN4 (1)
